Organism: Parvimonas micra. Proteins placed by automatic annotation (unreviewed entries).

Sub-pathway: CoA from (R)-pantothenate
Step 1 of 5: pantothenate kinase (EC 2.7.1.33). Genes: coaX (NW74_04640, A0A0B4S1Q4)
  (R)-pantothenate + ATP = (R)-4'-phosphopantothenate + ADP + H(+) [RHEA:16373]
Step 3 of 5: phosphopantothenoylcysteine decarboxylase (EC 4.1.1.36); phosphopantothenate--cysteine ligase (CTP) (EC 6.3.2.5). Genes: coaBC (NW74_06115, A0A0B4S2S9)
  N-[(R)-4-phosphopantothenoyl]-L-cysteine + H(+) = (R)-4'-phosphopantetheine + CO2 [RHEA:16793]
  (R)-4'-phosphopantothenate + L-cysteine + CTP = N-[(R)-4-phosphopantothenoyl]-L-cysteine + CMP + diphosphate + H(+) [RHEA:19397]
Step 4 of 5: pantetheine-phosphate adenylyltransferase (EC 2.7.7.3). Genes: coaD (NW74_03660, A0A0B4S122)
  (R)-4'-phosphopantetheine + ATP + H(+) = 3'-dephospho-CoA + diphosphate [RHEA:19801]

Pathway: coenzyme A biosynthesis (cofactor biosynthesis) in Parvimonas micra.
